IMP biosynthesis via de novo pathway in Paucilactobacillus nenjiangensis

Class: Purine metabolism. Proteins placed by automatic annotation (unreviewed entries).

Sub-pathway: IMP from 5-formamido-1-(5-phospho-D-ribosyl)imidazole-4-carboxamide
Step 1 of 1: IMP cyclohydrolase (EC 3.5.4.10); phosphoribosylaminoimidazolecarboxamide formyltransferase (EC 2.1.2.3). Genes: purH (F0161_02250, A0A5P1WZ01)
  IMP + H2O = 5-formamido-1-(5-phospho-D-ribosyl)imidazole-4-carboxamide [RHEA:18445]
  (6R)-10-formyltetrahydrofolate + 5-amino-1-(5-phospho-beta-D-ribosyl)imidazole-4-carboxamide = 5-formamido-1-(5-phospho-D-ribosyl)imidazole-4-carboxamide + (6S)-5,6,7,8-tetrahydrofolate [RHEA:22192]

Sub-pathway: N(1)-(5-phospho-D-ribosyl)glycinamide from 5-phospho-alpha-D-ribose 1-diphosphate
Step 1 of 2: amidophosphoribosyltransferase (EC 2.4.2.14). Genes: purF (F0161_02235, A0A5P1WZX6)
  5-phospho-beta-D-ribosylamine + L-glutamate + diphosphate = 5-phospho-alpha-D-ribose 1-diphosphate + L-glutamine + H2O [RHEA:14905]
Step 2 of 2: phosphoribosylamine--glycine ligase (EC 6.3.4.13). Genes: purD (F0161_02255, A0A5P1X3M3)
  5-phospho-beta-D-ribosylamine + glycine + ATP = N(1)-(5-phospho-beta-D-ribosyl)glycinamide + ADP + phosphate + H(+) [RHEA:17453]

Sub-pathway: N(2)-formyl-N(1)-(5-phospho-D-ribosyl)glycinamide from N(1)-(5-phospho-D-ribosyl)glycinamide (10-formyl THF route)
Step 1 of 1: phosphoribosylglycinamide formyltransferase 1 (EC 2.1.2.2). Genes: purN (F0161_02245, A0A5P1X070)
  N(1)-(5-phospho-beta-D-ribosyl)glycinamide + (6R)-10-formyltetrahydrofolate = N(2)-formyl-N(1)-(5-phospho-beta-D-ribosyl)glycinamide + (6S)-5,6,7,8-tetrahydrofolate + H(+) [RHEA:15053]

Sub-pathway: 5-amino-1-(5-phospho-D-ribosyl)imidazole from N(2)-formyl-N(1)-(5-phospho-D-ribosyl)glycinamide
Step 1 of 2: phosphoribosylformylglycinamidine synthase (EC 6.3.5.3). Genes: purS (F0161_02220, A0A5P1WYR4), purL (F0161_02230, A0A5P1WYS1)
  N(2)-formyl-N(1)-(5-phospho-beta-D-ribosyl)glycinamide + L-glutamine + ATP + H2O = 2-formamido-N(1)-(5-O-phospho-beta-D-ribosyl)acetamidine + L-glutamate + ADP + phosphate + H(+) [RHEA:17129]
Step 1 of 2: phosphoribosylformylglycinamidine synthase (EC 6.3.5.3); glutaminase (EC 3.5.1.2). Genes: purQ (F0161_02225, A0A5P1X2W2)
  N(2)-formyl-N(1)-(5-phospho-beta-D-ribosyl)glycinamide + L-glutamine + ATP + H2O = 2-formamido-N(1)-(5-O-phospho-beta-D-ribosyl)acetamidine + L-glutamate + ADP + phosphate + H(+) [RHEA:17129]
  L-glutamine + H2O = L-glutamate + NH4(+) [RHEA:15889]
Step 2 of 2: phosphoribosylformylglycinamidine cyclo-ligase (EC 6.3.3.1). Genes: purM (F0161_02240, A0A5P1X1N5)
  2-formamido-N(1)-(5-O-phospho-beta-D-ribosyl)acetamidine + ATP = 5-amino-1-(5-phospho-beta-D-ribosyl)imidazole + ADP + phosphate + H(+) [RHEA:23032]

Sub-pathway: 5-amino-1-(5-phospho-D-ribosyl)imidazole-4-carboxylate from 5-amino-1-(5-phospho-D-ribosyl)imidazole (N5-CAIR route)
Step 1 of 2: 5-(carboxyamino)imidazole ribonucleotide synthase (EC 6.3.4.18). Genes: purK (F0161_02210, A0A5P1X395)
  5-amino-1-(5-phospho-beta-D-ribosyl)imidazole + hydrogencarbonate + ATP = 5-carboxyamino-1-(5-phospho-D-ribosyl)imidazole + ADP + phosphate + 2 H(+) [RHEA:19317]
Step 2 of 2: 5-(carboxyamino)imidazole ribonucleotide mutase (EC 5.4.99.18). Genes: purE (F0161_02205, A0A5P1X775)
  5-carboxyamino-1-(5-phospho-D-ribosyl)imidazole + H(+) = 5-amino-1-(5-phospho-D-ribosyl)imidazole-4-carboxylate [RHEA:13193]

Sub-pathway: 5-amino-1-(5-phospho-D-ribosyl)imidazole-4-carboxamide from 5-amino-1-(5-phospho-D-ribosyl)imidazole-4-carboxylate
Step 1 of 2: phosphoribosylaminoimidazolesuccinocarboxamide synthase (EC 6.3.2.6). Genes: purC (F0161_02215, A0A5P1X299)
  5-amino-1-(5-phospho-D-ribosyl)imidazole-4-carboxylate + L-aspartate + ATP = (2S)-2-[5-amino-1-(5-phospho-beta-D-ribosyl)imidazole-4-carboxamido]succinate + ADP + phosphate + 2 H(+) [RHEA:22628]
Step 2 of 2: adenylosuccinate lyase (EC 4.3.2.2). Genes: purB (F0161_10675, A0A5P1X7M5)
  N(6)-(1,2-dicarboxyethyl)-AMP = fumarate + AMP [RHEA:16853]
  (2S)-2-[5-amino-1-(5-phospho-beta-D-ribosyl)imidazole-4-carboxamido]succinate = 5-amino-1-(5-phospho-beta-D-ribosyl)imidazole-4-carboxamide + fumarate [RHEA:23920]
